AGORA2 Turicibacter sanguinis ERR1022367: Glycolysis/gluconeogenesis
Organism: Turicibacter sanguinis ERR1022367
28 reactions and 29 genes.

reaction | equation | compartment | EC | gene rule | PMID
6PHBG: 6-phospho-beta-glucosidase | Water + Salicin 6-phosphate -> 2-(Hydroxymethyl)phenol + D-Glucose 6-phosphate | cytosol | 3.2.1.86 | ERR1022367.contigs.RAST.CDS.1960 or ERR1022367.contigs.RAST.CDS.367 or ERR1022367.contigs.RAST.CDS.544 or ERR1022367.contigs.RAST.CDS.189 or ERR1022367.contigs.RAST.CDS.579 or ERR1022367.contigs.RAST.CDS.543 | -
G6PI: alpha-D-Glucose 6-phosphate ketol-isomerase | D-Glucose 6-phosphate <-> beta-D-glucose 6-phosphate | cytosol | 5.3.1.9 | ERR1022367.contigs.RAST.CDS.152 | -
G6PI3: beta-D-Glucose 6-phosphate ketol-isomerase | beta-D-glucose 6-phosphate <-> D-Fructose 6-phosphate | cytosol | 5.3.1.9 | ERR1022367.contigs.RAST.CDS.152 | -
PFK: Phosphofructokinase | ATP + D-Fructose 6-phosphate -> ADP + D-Fructose 1,6-bisphosphate + proton | cytosol | 2.7.1.11 | ERR1022367.contigs.RAST.CDS.1228 | -
FBA: Fructose-Bisphosphate Aldolase | D-Fructose 1,6-bisphosphate <-> Dihydroxyacetone phosphate + Glyceraldehyde 3-phosphate | cytosol | 4.1.2.13 | ERR1022367.contigs.RAST.CDS.1714 | -
TPI: Triose-Phosphate Isomerase | Dihydroxyacetone phosphate <-> Glyceraldehyde 3-phosphate | cytosol | 5.3.1.1 | ERR1022367.contigs.RAST.CDS.650 or ERR1022367.contigs.RAST.CDS.1705 | -
D_GLY3PRi: glyceraldehyde-3-phosphate dehydrogenase (NADP+) irreversible | Glyceraldehyde 3-phosphate + Water + Nicotinamide adenine dinucleotide phosphate -> 3-Phospho-D-glycerate + 2 proton + Nicotinamide adenine dinucleotide phosphate - reduced | cytosol | - | ERR1022367.contigs.RAST.CDS.1970 | -
PGK: Phosphoglycerate Kinase | 3-Phospho-D-glycerate + ATP <-> 3-Phospho-D-glyceroyl phosphate + ADP | cytosol | 2.7.2.3 | ERR1022367.contigs.RAST.CDS.651 | -
GAPD: Glyceraldehyde-3-Phosphate Dehydrogenase | Glyceraldehyde 3-phosphate + Nicotinamide adenine dinucleotide + hydrogenphosphate <-> 3-Phospho-D-glyceroyl phosphate + proton + Nicotinamide adenine dinucleotide - reduced | cytosol | 1.2.1.12, 1.2.1.59 | ERR1022367.contigs.RAST.CDS.653 | -
PGM: Phosphoglycerate Mutase | D-Glycerate 2-phosphate <-> 3-Phospho-D-glycerate | cytosol | 5.4.2.1, 5.4.2.11, 5.4.2.12 | ERR1022367.contigs.RAST.CDS.1900 | -
FBP: Fructose-Bisphosphatase | D-Fructose 1,6-bisphosphate + Water -> D-Fructose 6-phosphate + hydrogenphosphate | cytosol | 3.1.3.11 | ERR1022367.contigs.RAST.CDS.1435 | -
PGI: Glucose-6-Phosphate Isomerase | D-Glucose 6-phosphate <-> D-Fructose 6-phosphate | cytosol | 5.3.1.9 | ERR1022367.contigs.RAST.CDS.152 | -
6PHBG2: Salicin 6 phosphate glucohydrolase | Water + Salicin 6-phosphate -> 2-(Hydroxymethyl)phenol + beta-D-glucose 6-phosphate | cytosol | 3.2.1.86 | ERR1022367.contigs.RAST.CDS.367 or ERR1022367.contigs.RAST.CDS.544 or ERR1022367.contigs.RAST.CDS.189 or ERR1022367.contigs.RAST.CDS.579 or ERR1022367.contigs.RAST.CDS.543 or ERR1022367.contigs.RAST.CDS.1960 | -
AB6PGH: Arbutin 6-phosphate glucohydrolase | Arbutin 6-phosphate + Water -> D-Glucose 6-phosphate + Hydroquinone | cytosol | 3.2.1.86 | ERR1022367.contigs.RAST.CDS.367 or ERR1022367.contigs.RAST.CDS.544 or ERR1022367.contigs.RAST.CDS.579 or ERR1022367.contigs.RAST.CDS.189 or ERR1022367.contigs.RAST.CDS.543 or ERR1022367.contigs.RAST.CDS.1960 | -
AB6PGH2: Arbutin 6-phosphate glucohydrolase | Arbutin 6-phosphate + Water -> beta-D-glucose 6-phosphate + Hydroquinone | cytosol | 3.2.1.86 | ERR1022367.contigs.RAST.CDS.1960 or ERR1022367.contigs.RAST.CDS.544 or ERR1022367.contigs.RAST.CDS.367 or ERR1022367.contigs.RAST.CDS.579 or ERR1022367.contigs.RAST.CDS.543 or ERR1022367.contigs.RAST.CDS.189 | -
ALCD2x: alcohol dehydrogenase (ethanol) | Ethanol + Nicotinamide adenine dinucleotide <-> Acetaldehyde + proton + Nicotinamide adenine dinucleotide - reduced | cytosol | 1.1.1.1, 1.1.1.71 | ERR1022367.contigs.RAST.CDS.911 or ERR1022367.contigs.RAST.CDS.1555 | -
ALDD2x: Aldehyde Dehydrogenase (Acetaldehyde, NAD) | Acetaldehyde + Water + Nicotinamide adenine dinucleotide -> Acetate + 2 proton + Nicotinamide adenine dinucleotide - reduced | cytosol | 1.2.1.3, 1.2.1.5 | ERR1022367.contigs.RAST.CDS.1742 | -
BGLA1: 6-phospho-beta-glucosidase | 6-Phospho-beta-D-glucosyl-(1,4)-D-glucose + Water -> D-Glucose 6-phosphate + D-glucose | cytosol | 3.2.1.86 | ERR1022367.contigs.RAST.CDS.1960 or ERR1022367.contigs.RAST.CDS.544 or ERR1022367.contigs.RAST.CDS.367 or ERR1022367.contigs.RAST.CDS.579 or ERR1022367.contigs.RAST.CDS.543 or ERR1022367.contigs.RAST.CDS.189 | -
GALM1r: aldose 1-epimerase (glucose), reversible | beta D-glucose <-> D-glucose | cytosol | 5.1.3.3 | ERR1022367.contigs.RAST.CDS.789 | -
HEX1: Hexokinase (D-Glucose:ATP) | ATP + D-glucose -> ADP + D-Glucose 6-phosphate + proton | cytosol | 2.7.1.1, 2.7.1.2 | ERR1022367.contigs.RAST.CDS.1645 | -
ENO: Enolase | D-Glycerate 2-phosphate <-> Water + Phosphoenolpyruvate | cytosol | 4.2.1.11 | ERR1022367.contigs.RAST.CDS.1901 | -
PYK: Pyruvate Kinase | ADP + proton + Phosphoenolpyruvate -> ATP + Pyruvate | cytosol | 2.7.1.40 | ERR1022367.contigs.RAST.CDS.1229 | -
LDH_L: L-Lactate Dehydrogenase | L-lactate + Nicotinamide adenine dinucleotide <-> proton + Nicotinamide adenine dinucleotide - reduced + Pyruvate | cytosol | 1.1.1.27 | ERR1022367.contigs.RAST.CDS.1646 or ERR1022367.contigs.RAST.CDS.8 | -
FRUK: fructose-1-phosphate kinase | ATP + D-Fructose 1-phosphate -> ADP + D-Fructose 1,6-bisphosphate + proton | cytosol | 2.7.1.56 | (ERR1022367.contigs.RAST.CDS.2042 or ERR1022367.contigs.RAST.CDS.1002) and unknown gene | -
GLGC: glucose-1-phosphate adenylyltransferase | ATP + D-Glucose 1-phosphate + proton -> ADP alpha-D-glucoside(2-) + Diphosphate | cytosol | 2.7.7.27 | (ERR1022367.contigs.RAST.CDS.242 or ERR1022367.contigs.RAST.CDS.2153) and unknown gene | -
HEXb: ATPD-glucose 6-phosphotransferase | ATP + beta D-glucose -> ADP + beta-D-glucose 6-phosphate + proton | cytosol | 2.7.1.1 | ERR1022367.contigs.RAST.CDS.1645 | -
PFK_2: Phosphofructokinase | ATP + D-Tagatose 6-phosphate -> ADP + proton + D-Tagatose 1,6-biphosphate | cytosol | 2.7.1.11 | (unknown gene and (ERR1022367.contigs.RAST.CDS.1002 or ERR1022367.contigs.RAST.CDS.2042)) or ERR1022367.contigs.RAST.CDS.1228 | -
r0392: D-Glyceraldehyde:NAD+ Oxidoreductase Ec:1.2.1.3 | D-Glyceraldehyde + Water + Nicotinamide adenine dinucleotide <-> D-glycerate + 2 proton + Nicotinamide adenine dinucleotide - reduced | cytosol | 1.2.1.3 | ERR1022367.contigs.RAST.CDS.1742 | -

Genes: ERR1022367.contigs.RAST.CDS.1960, ERR1022367.contigs.RAST.CDS.367, ERR1022367.contigs.RAST.CDS.544, ERR1022367.contigs.RAST.CDS.189, ERR1022367.contigs.RAST.CDS.579, ERR1022367.contigs.RAST.CDS.543, ERR1022367.contigs.RAST.CDS.911, ERR1022367.contigs.RAST.CDS.1555, ERR1022367.contigs.RAST.CDS.1742, ERR1022367.contigs.RAST.CDS.1970, ERR1022367.contigs.RAST.CDS.1901, ERR1022367.contigs.RAST.CDS.1714, ERR1022367.contigs.RAST.CDS.1435, ERR1022367.contigs.RAST.CDS.2042, ERR1022367.contigs.RAST.CDS.1002, ERR1022367.contigs.RAST.CDS.152, ERR1022367.contigs.RAST.CDS.789, ERR1022367.contigs.RAST.CDS.653, ERR1022367.contigs.RAST.CDS.242, ERR1022367.contigs.RAST.CDS.2153, ERR1022367.contigs.RAST.CDS.1645, ERR1022367.contigs.RAST.CDS.1646, ERR1022367.contigs.RAST.CDS.8, ERR1022367.contigs.RAST.CDS.1228, ERR1022367.contigs.RAST.CDS.651, ERR1022367.contigs.RAST.CDS.1900, ERR1022367.contigs.RAST.CDS.1229, ERR1022367.contigs.RAST.CDS.650, ERR1022367.contigs.RAST.CDS.1705